ecModel_batch_curated (Yeast-Species-GEMs, ec_Saccharomyces_eubayanus_GEM): Reactions with no subsystem (part 18 of 19)
Organism: Saccharomyces eubayanus
3516 reactions and 650 genes.

reaction | equation | compartment | EC | gene rule | PMID
TAG (1-16:0, 2-16:1, 3-18:0) transport, ER membrane-lipid particle (reversible) | triglyceride (1-16:0, 2-16:1, 3-18:0) [lipid particle] -> triglyceride (1-16:0, 2-16:1, 3-18:0) [endoplasmic reticulum membrane] | several | - | - | -
TAG (1-16:0, 2-16:1, 3-18:1) transport, ER membrane-lipid particle | triglyceride (1-16:0, 2-16:1, 3-18:1) [endoplasmic reticulum membrane] -> triglyceride (1-16:0, 2-16:1, 3-18:1) [lipid particle] | several | - | - | -
TAG (1-16:0, 2-16:1, 3-18:1) transport, ER membrane-lipid particle (reversible) | triglyceride (1-16:0, 2-16:1, 3-18:1) [lipid particle] -> triglyceride (1-16:0, 2-16:1, 3-18:1) [endoplasmic reticulum membrane] | several | - | - | -
TAG (1-16:1, 2-16:1, 3-16:0) transport, ER membrane-lipid particle | triglyceride (1-16:1, 2-16:1, 3-16:0) [endoplasmic reticulum membrane] -> triglyceride (1-16:1, 2-16:1, 3-16:0) [lipid particle] | several | - | - | -
TAG (1-16:1, 2-16:1, 3-16:0) transport, ER membrane-lipid particle (reversible) | triglyceride (1-16:1, 2-16:1, 3-16:0) [lipid particle] -> triglyceride (1-16:1, 2-16:1, 3-16:0) [endoplasmic reticulum membrane] | several | - | - | -
TAG (1-16:1, 2-16:1, 3-16:1) transport, ER membrane-lipid particle | triglyceride (1-16:1, 2-16:1, 3-16:1) [endoplasmic reticulum membrane] -> triglyceride (1-16:1, 2-16:1, 3-16:1) [lipid particle] | several | - | - | -
TAG (1-16:1, 2-16:1, 3-16:1) transport, ER membrane-lipid particle (reversible) | triglyceride (1-16:1, 2-16:1, 3-16:1) [lipid particle] -> triglyceride (1-16:1, 2-16:1, 3-16:1) [endoplasmic reticulum membrane] | several | - | - | -
TAG (1-16:1, 2-16:1, 3-18:0) transport, ER membrane-lipid particle | triglyceride (1-16:1, 2-16:1, 3-18:0) [endoplasmic reticulum membrane] -> triglyceride (1-16:1, 2-16:1, 3-18:0) [lipid particle] | several | - | - | -
TAG (1-16:1, 2-16:1, 3-18:0) transport, ER membrane-lipid particle (reversible) | triglyceride (1-16:1, 2-16:1, 3-18:0) [lipid particle] -> triglyceride (1-16:1, 2-16:1, 3-18:0) [endoplasmic reticulum membrane] | several | - | - | -
TAG (1-16:1, 2-16:1, 3-18:1) transport, ER membrane-lipid particle | triglyceride (1-16:1, 2-16:1, 3-18:1) [endoplasmic reticulum membrane] -> triglyceride (1-16:1, 2-16:1, 3-18:1) [lipid particle] | several | - | - | -
TAG (1-16:1, 2-16:1, 3-18:1) transport, ER membrane-lipid particle (reversible) | triglyceride (1-16:1, 2-16:1, 3-18:1) [lipid particle] -> triglyceride (1-16:1, 2-16:1, 3-18:1) [endoplasmic reticulum membrane] | several | - | - | -
TAG (1-18:0, 2-16:1, 3-16:0) transport, ER membrane-lipid particle | triglyceride (1-18:0, 2-16:1, 3-16:0) [endoplasmic reticulum membrane] -> triglyceride (1-18:0, 2-16:1, 3-16:0) [lipid particle] | several | - | - | -
TAG (1-18:0, 2-16:1, 3-16:0) transport, ER membrane-lipid particle (reversible) | triglyceride (1-18:0, 2-16:1, 3-16:0) [lipid particle] -> triglyceride (1-18:0, 2-16:1, 3-16:0) [endoplasmic reticulum membrane] | several | - | - | -
TAG (1-18:0, 2-16:1, 3-16:1) transport, ER membrane-lipid particle | triglyceride (1-18:0, 2-16:1, 3-16:1) [endoplasmic reticulum membrane] -> triglyceride (1-18:0, 2-16:1, 3-16:1) [lipid particle] | several | - | - | -
TAG (1-18:0, 2-16:1, 3-16:1) transport, ER membrane-lipid particle (reversible) | triglyceride (1-18:0, 2-16:1, 3-16:1) [lipid particle] -> triglyceride (1-18:0, 2-16:1, 3-16:1) [endoplasmic reticulum membrane] | several | - | - | -
TAG (1-18:0, 2-16:1, 3-18:0) transport, ER membrane-lipid particle | triglyceride (1-18:0, 2-16:1, 3-18:0) [endoplasmic reticulum membrane] -> triglyceride (1-18:0, 2-16:1, 3-18:0) [lipid particle] | several | - | - | -
TAG (1-18:0, 2-16:1, 3-18:0) transport, ER membrane-lipid particle (reversible) | triglyceride (1-18:0, 2-16:1, 3-18:0) [lipid particle] -> triglyceride (1-18:0, 2-16:1, 3-18:0) [endoplasmic reticulum membrane] | several | - | - | -
TAG (1-18:0, 2-16:1, 3-18:1) transport, ER membrane-lipid particle | triglyceride (1-18:0, 2-16:1, 3-18:1) [endoplasmic reticulum membrane] -> triglyceride (1-18:0, 2-16:1, 3-18:1) [lipid particle] | several | - | - | -
TAG (1-18:0, 2-16:1, 3-18:1) transport, ER membrane-lipid particle (reversible) | triglyceride (1-18:0, 2-16:1, 3-18:1) [lipid particle] -> triglyceride (1-18:0, 2-16:1, 3-18:1) [endoplasmic reticulum membrane] | several | - | - | -
TAG (1-18:1, 2-16:1, 3-16:0) transport, ER membrane-lipid particle | triglyceride (1-18:1, 2-16:1, 3-16:0) [endoplasmic reticulum membrane] -> triglyceride (1-18:1, 2-16:1, 3-16:0) [lipid particle] | several | - | - | -
TAG (1-18:1, 2-16:1, 3-16:0) transport, ER membrane-lipid particle (reversible) | triglyceride (1-18:1, 2-16:1, 3-16:0) [lipid particle] -> triglyceride (1-18:1, 2-16:1, 3-16:0) [endoplasmic reticulum membrane] | several | - | - | -
TAG (1-18:1, 2-16:1, 3-16:1) transport, ER membrane-lipid particle | triglyceride (1-18:1, 2-16:1, 3-16:1) [endoplasmic reticulum membrane] -> triglyceride (1-18:1, 2-16:1, 3-16:1) [lipid particle] | several | - | - | -
TAG (1-18:1, 2-16:1, 3-16:1) transport, ER membrane-lipid particle (reversible) | triglyceride (1-18:1, 2-16:1, 3-16:1) [lipid particle] -> triglyceride (1-18:1, 2-16:1, 3-16:1) [endoplasmic reticulum membrane] | several | - | - | -
TAG (1-18:1, 2-16:1, 3-18:0) transport, ER membrane-lipid particle | triglyceride (1-18:1, 2-16:1, 3-18:0) [endoplasmic reticulum membrane] -> triglyceride (1-18:1, 2-16:1, 3-18:0) [lipid particle] | several | - | - | -
TAG (1-18:1, 2-16:1, 3-18:0) transport, ER membrane-lipid particle (reversible) | triglyceride (1-18:1, 2-16:1, 3-18:0) [lipid particle] -> triglyceride (1-18:1, 2-16:1, 3-18:0) [endoplasmic reticulum membrane] | several | - | - | -
TAG (1-18:1, 2-16:1, 3-18:1) transport, ER membrane-lipid particle | triglyceride (1-18:1, 2-16:1, 3-18:1) [endoplasmic reticulum membrane] -> triglyceride (1-18:1, 2-16:1, 3-18:1) [lipid particle] | several | - | - | -
TAG (1-18:1, 2-16:1, 3-18:1) transport, ER membrane-lipid particle (reversible) | triglyceride (1-18:1, 2-16:1, 3-18:1) [lipid particle] -> triglyceride (1-18:1, 2-16:1, 3-18:1) [endoplasmic reticulum membrane] | several | - | - | -
TAG (1-16:0, 2-18:1, 3-16:0) transport, ER membrane-lipid particle | triglyceride (1-16:0, 2-18:1, 3-16:0) [endoplasmic reticulum membrane] -> triglyceride (1-16:0, 2-18:1, 3-16:0) [lipid particle] | several | - | - | -
TAG (1-16:0, 2-18:1, 3-16:0) transport, ER membrane-lipid particle (reversible) | triglyceride (1-16:0, 2-18:1, 3-16:0) [lipid particle] -> triglyceride (1-16:0, 2-18:1, 3-16:0) [endoplasmic reticulum membrane] | several | - | - | -
TAG (1-16:0, 2-18:1, 3-16:1) transport, ER membrane-lipid particle | triglyceride (1-16:0, 2-18:1, 3-16:1) [endoplasmic reticulum membrane] -> triglyceride (1-16:0, 2-18:1, 3-16:1) [lipid particle] | several | - | - | -
TAG (1-16:0, 2-18:1, 3-16:1) transport, ER membrane-lipid particle (reversible) | triglyceride (1-16:0, 2-18:1, 3-16:1) [lipid particle] -> triglyceride (1-16:0, 2-18:1, 3-16:1) [endoplasmic reticulum membrane] | several | - | - | -
TAG (1-16:0, 2-18:1, 3-18:0) transport, ER membrane-lipid particle | triglyceride (1-16:0, 2-18:1, 3-18:0) [endoplasmic reticulum membrane] -> triglyceride (1-16:0, 2-18:1, 3-18:0) [lipid particle] | several | - | - | -
TAG (1-16:0, 2-18:1, 3-18:0) transport, ER membrane-lipid particle (reversible) | triglyceride (1-16:0, 2-18:1, 3-18:0) [lipid particle] -> triglyceride (1-16:0, 2-18:1, 3-18:0) [endoplasmic reticulum membrane] | several | - | - | -
TAG (1-16:0, 2-18:1, 3-18:1) transport, ER membrane-lipid particle | triglyceride (1-16:0, 2-18:1, 3-18:1) [endoplasmic reticulum membrane] -> triglyceride (1-16:0, 2-18:1, 3-18:1) [lipid particle] | several | - | - | -
TAG (1-16:0, 2-18:1, 3-18:1) transport, ER membrane-lipid particle (reversible) | triglyceride (1-16:0, 2-18:1, 3-18:1) [lipid particle] -> triglyceride (1-16:0, 2-18:1, 3-18:1) [endoplasmic reticulum membrane] | several | - | - | -
TAG (1-16:1, 2-18:1, 3-16:0) transport, ER membrane-lipid particle | triglyceride (1-16:1, 2-18:1, 3-16:0) [endoplasmic reticulum membrane] -> triglyceride (1-16:1, 2-18:1, 3-16:0) [lipid particle] | several | - | - | -
TAG (1-16:1, 2-18:1, 3-16:0) transport, ER membrane-lipid particle (reversible) | triglyceride (1-16:1, 2-18:1, 3-16:0) [lipid particle] -> triglyceride (1-16:1, 2-18:1, 3-16:0) [endoplasmic reticulum membrane] | several | - | - | -
TAG (1-16:1, 2-18:1, 3-16:1) transport, ER membrane-lipid particle | triglyceride (1-16:1, 2-18:1, 3-16:1) [endoplasmic reticulum membrane] -> triglyceride (1-16:1, 2-18:1, 3-16:1) [lipid particle] | several | - | - | -
TAG (1-16:1, 2-18:1, 3-16:1) transport, ER membrane-lipid particle (reversible) | triglyceride (1-16:1, 2-18:1, 3-16:1) [lipid particle] -> triglyceride (1-16:1, 2-18:1, 3-16:1) [endoplasmic reticulum membrane] | several | - | - | -
TAG (1-16:1, 2-18:1, 3-18:0) transport, ER membrane-lipid particle | triglyceride (1-16:1, 2-18:1, 3-18:0) [endoplasmic reticulum membrane] -> triglyceride (1-16:1, 2-18:1, 3-18:0) [lipid particle] | several | - | - | -
TAG (1-16:1, 2-18:1, 3-18:0) transport, ER membrane-lipid particle (reversible) | triglyceride (1-16:1, 2-18:1, 3-18:0) [lipid particle] -> triglyceride (1-16:1, 2-18:1, 3-18:0) [endoplasmic reticulum membrane] | several | - | - | -
TAG (1-16:1, 2-18:1, 3-18:1) transport, ER membrane-lipid particle | triglyceride (1-16:1, 2-18:1, 3-18:1) [endoplasmic reticulum membrane] -> triglyceride (1-16:1, 2-18:1, 3-18:1) [lipid particle] | several | - | - | -
TAG (1-16:1, 2-18:1, 3-18:1) transport, ER membrane-lipid particle (reversible) | triglyceride (1-16:1, 2-18:1, 3-18:1) [lipid particle] -> triglyceride (1-16:1, 2-18:1, 3-18:1) [endoplasmic reticulum membrane] | several | - | - | -
TAG (1-18:0, 2-18:1, 3-16:0) transport, ER membrane-lipid particle | triglyceride (1-18:0, 2-18:1, 3-16:0) [endoplasmic reticulum membrane] -> triglyceride (1-18:0, 2-18:1, 3-16:0) [lipid particle] | several | - | - | -
TAG (1-18:0, 2-18:1, 3-16:0) transport, ER membrane-lipid particle (reversible) | triglyceride (1-18:0, 2-18:1, 3-16:0) [lipid particle] -> triglyceride (1-18:0, 2-18:1, 3-16:0) [endoplasmic reticulum membrane] | several | - | - | -
TAG (1-18:0, 2-18:1, 3-16:1) transport, ER membrane-lipid particle | triglyceride (1-18:0, 2-18:1, 3-16:1) [endoplasmic reticulum membrane] -> triglyceride (1-18:0, 2-18:1, 3-16:1) [lipid particle] | several | - | - | -
TAG (1-18:0, 2-18:1, 3-16:1) transport, ER membrane-lipid particle (reversible) | triglyceride (1-18:0, 2-18:1, 3-16:1) [lipid particle] -> triglyceride (1-18:0, 2-18:1, 3-16:1) [endoplasmic reticulum membrane] | several | - | - | -
TAG (1-18:0, 2-18:1, 3-18:0) transport, ER membrane-lipid particle | triglyceride (1-18:0, 2-18:1, 3-18:0) [endoplasmic reticulum membrane] -> triglyceride (1-18:0, 2-18:1, 3-18:0) [lipid particle] | several | - | - | -
TAG (1-18:0, 2-18:1, 3-18:0) transport, ER membrane-lipid particle (reversible) | triglyceride (1-18:0, 2-18:1, 3-18:0) [lipid particle] -> triglyceride (1-18:0, 2-18:1, 3-18:0) [endoplasmic reticulum membrane] | several | - | - | -
TAG (1-18:0, 2-18:1, 3-18:1) transport, ER membrane-lipid particle | triglyceride (1-18:0, 2-18:1, 3-18:1) [endoplasmic reticulum membrane] -> triglyceride (1-18:0, 2-18:1, 3-18:1) [lipid particle] | several | - | - | -
TAG (1-18:0, 2-18:1, 3-18:1) transport, ER membrane-lipid particle (reversible) | triglyceride (1-18:0, 2-18:1, 3-18:1) [lipid particle] -> triglyceride (1-18:0, 2-18:1, 3-18:1) [endoplasmic reticulum membrane] | several | - | - | -
TAG (1-18:1, 2-18:1, 3-16:0) transport, ER membrane-lipid particle | triglyceride (1-18:1, 2-18:1, 3-16:0) [endoplasmic reticulum membrane] -> triglyceride (1-18:1, 2-18:1, 3-16:0) [lipid particle] | several | - | - | -
TAG (1-18:1, 2-18:1, 3-16:0) transport, ER membrane-lipid particle (reversible) | triglyceride (1-18:1, 2-18:1, 3-16:0) [lipid particle] -> triglyceride (1-18:1, 2-18:1, 3-16:0) [endoplasmic reticulum membrane] | several | - | - | -
TAG (1-18:1, 2-18:1, 3-16:1) transport, ER membrane-lipid particle | triglyceride (1-18:1, 2-18:1, 3-16:1) [endoplasmic reticulum membrane] -> triglyceride (1-18:1, 2-18:1, 3-16:1) [lipid particle] | several | - | - | -
TAG (1-18:1, 2-18:1, 3-16:1) transport, ER membrane-lipid particle (reversible) | triglyceride (1-18:1, 2-18:1, 3-16:1) [lipid particle] -> triglyceride (1-18:1, 2-18:1, 3-16:1) [endoplasmic reticulum membrane] | several | - | - | -
TAG (1-18:1, 2-18:1, 3-18:0) transport, ER membrane-lipid particle | triglyceride (1-18:1, 2-18:1, 3-18:0) [endoplasmic reticulum membrane] -> triglyceride (1-18:1, 2-18:1, 3-18:0) [lipid particle] | several | - | - | -
TAG (1-18:1, 2-18:1, 3-18:0) transport, ER membrane-lipid particle (reversible) | triglyceride (1-18:1, 2-18:1, 3-18:0) [lipid particle] -> triglyceride (1-18:1, 2-18:1, 3-18:0) [endoplasmic reticulum membrane] | several | - | - | -
TAG (1-18:1, 2-18:1, 3-18:1) transport, ER membrane-lipid particle | triglyceride (1-18:1, 2-18:1, 3-18:1) [endoplasmic reticulum membrane] -> triglyceride (1-18:1, 2-18:1, 3-18:1) [lipid particle] | several | - | - | -
TAG (1-18:1, 2-18:1, 3-18:1) transport, ER membrane-lipid particle (reversible) | triglyceride (1-18:1, 2-18:1, 3-18:1) [lipid particle] -> triglyceride (1-18:1, 2-18:1, 3-18:1) [endoplasmic reticulum membrane] | several | - | - | -
ergosteryl palmitoleate transport, ER membrane-lipid particle | ergosteryl palmitoleate [endoplasmic reticulum membrane] -> ergosteryl palmitoleate [lipid particle] | several | - | - | -
ergosteryl palmitoleate transport, ER membrane-lipid particle (reversible) | ergosteryl palmitoleate [lipid particle] -> ergosteryl palmitoleate [endoplasmic reticulum membrane] | several | - | - | -
ergosteryl oleate transport, ER membrane-lipid particle | ergosteryl oleate [endoplasmic reticulum membrane] -> ergosteryl oleate [lipid particle] | several | - | - | -
ergosteryl oleate transport, ER membrane-lipid particle (reversible) | ergosteryl oleate [lipid particle] -> ergosteryl oleate [endoplasmic reticulum membrane] | several | - | - | -
episteryl palmitoleate transport, ER membrane-lipid particle | episteryl palmitoleate [endoplasmic reticulum membrane] -> episteryl palmitoleate [lipid particle] | several | - | - | -
episteryl palmitoleate transport, ER membrane-lipid particle (reversible) | episteryl palmitoleate [lipid particle] -> episteryl palmitoleate [endoplasmic reticulum membrane] | several | - | - | -
episteryl oleate transport, ER membrane-lipid particle | episteryl oleate [endoplasmic reticulum membrane] -> episteryl oleate [lipid particle] | several | - | - | -
episteryl oleate transport, ER membrane-lipid particle (reversible) | episteryl oleate [lipid particle] -> episteryl oleate [endoplasmic reticulum membrane] | several | - | - | -
fecosteryl palmitoleate transport, ER membrane-lipid particle | fecosteryl palmitoleate [endoplasmic reticulum membrane] -> fecosteryl palmitoleate [lipid particle] | several | - | - | -
fecosteryl palmitoleate transport, ER membrane-lipid particle (reversible) | fecosteryl palmitoleate [lipid particle] -> fecosteryl palmitoleate [endoplasmic reticulum membrane] | several | - | - | -
fecosteryl oleate transport, ER membrane-lipid particle | fecosteryl oleate [endoplasmic reticulum membrane] -> fecosteryl oleate [lipid particle] | several | - | - | -
fecosteryl oleate transport, ER membrane-lipid particle (reversible) | fecosteryl oleate [lipid particle] -> fecosteryl oleate [endoplasmic reticulum membrane] | several | - | - | -
lanosteryl palmitoleate transport, ER membrane-lipid particle | lanosteryl palmitoleate [endoplasmic reticulum membrane] -> lanosteryl palmitoleate [lipid particle] | several | - | - | -
lanosteryl palmitoleate transport, ER membrane-lipid particle (reversible) | lanosteryl palmitoleate [lipid particle] -> lanosteryl palmitoleate [endoplasmic reticulum membrane] | several | - | - | -
lanosteryl oleate transport, ER membrane-lipid particle | lanosteryl oleate [endoplasmic reticulum membrane] -> lanosteryl oleate [lipid particle] | several | - | - | -
lanosteryl oleate transport, ER membrane-lipid particle (reversible) | lanosteryl oleate [lipid particle] -> lanosteryl oleate [endoplasmic reticulum membrane] | several | - | - | -
zymosteryl palmitoleate transport, ER membrane-lipid particle | zymosteryl palmitoleate [endoplasmic reticulum membrane] -> zymosteryl palmitoleate [lipid particle] | several | - | - | -
zymosteryl palmitoleate transport, ER membrane-lipid particle (reversible) | zymosteryl palmitoleate [lipid particle] -> zymosteryl palmitoleate [endoplasmic reticulum membrane] | several | - | - | -
zymosteryl palmitoleate transport, ER membrane-cell envelope | zymosteryl palmitoleate [endoplasmic reticulum membrane] -> zymosteryl palmitoleate [cell envelope] | several | - | - | -
zymosteryl palmitoleate transport, ER membrane-cell envelope (reversible) | zymosteryl palmitoleate [cell envelope] -> zymosteryl palmitoleate [endoplasmic reticulum membrane] | several | - | - | -
zymosteryl oleate transport, ER membrane-lipid particle | zymosteryl oleate [endoplasmic reticulum membrane] -> zymosteryl oleate [lipid particle] | several | - | - | -
zymosteryl oleate transport, ER membrane-lipid particle (reversible) | zymosteryl oleate [lipid particle] -> zymosteryl oleate [endoplasmic reticulum membrane] | several | - | - | -
zymosteryl oleate transport, ER membrane-cell envelope | zymosteryl oleate [endoplasmic reticulum membrane] -> zymosteryl oleate [cell envelope] | several | - | - | -
zymosteryl oleate transport, ER membrane-cell envelope (reversible) | zymosteryl oleate [cell envelope] -> zymosteryl oleate [endoplasmic reticulum membrane] | several | - | - | -
1-acylglycerophosphocholine (16:0) transport, ER membrane-lipid particle | 1-acylglycerophosphocholine (16:0) [endoplasmic reticulum membrane] -> 1-acylglycerophosphocholine (16:0) [lipid particle] | several | - | - | -
1-acylglycerophosphocholine (16:0) transport, ER membrane-lipid particle (reversible) | 1-acylglycerophosphocholine (16:0) [lipid particle] -> 1-acylglycerophosphocholine (16:0) [endoplasmic reticulum membrane] | several | - | - | -
1-acylglycerophosphocholine (16:1) transport, ER membrane-lipid particle | 1-acylglycerophosphocholine (16:1) [endoplasmic reticulum membrane] -> 1-acylglycerophosphocholine (16:1) [lipid particle] | several | - | - | -
1-acylglycerophosphocholine (16:1) transport, ER membrane-lipid particle (reversible) | 1-acylglycerophosphocholine (16:1) [lipid particle] -> 1-acylglycerophosphocholine (16:1) [endoplasmic reticulum membrane] | several | - | - | -
1-acylglycerophosphocholine (18:0) transport, ER membrane-lipid particle | 1-acylglycerophosphocholine (18:0) [endoplasmic reticulum membrane] -> 1-acylglycerophosphocholine (18:0) [lipid particle] | several | - | - | -
1-acylglycerophosphocholine (18:0) transport, ER membrane-lipid particle (reversible) | 1-acylglycerophosphocholine (18:0) [lipid particle] -> 1-acylglycerophosphocholine (18:0) [endoplasmic reticulum membrane] | several | - | - | -
1-acylglycerophosphocholine (18:1) transport, ER membrane-lipid particle | 1-acylglycerophosphocholine (18:1) [endoplasmic reticulum membrane] -> 1-acylglycerophosphocholine (18:1) [lipid particle] | several | - | - | -
1-acylglycerophosphocholine (18:1) transport, ER membrane-lipid particle (reversible) | 1-acylglycerophosphocholine (18:1) [lipid particle] -> 1-acylglycerophosphocholine (18:1) [endoplasmic reticulum membrane] | several | - | - | -
1-acylglycerophosphoethanolamine (16:0) transport, ER membrane-lipid particle | 1-acylglycerophosphoethanolamine (16:0) [endoplasmic reticulum membrane] -> 1-acylglycerophosphoethanolamine (16:0) [lipid particle] | several | - | - | -
1-acylglycerophosphoethanolamine (16:0) transport, ER membrane-lipid particle (reversible) | 1-acylglycerophosphoethanolamine (16:0) [lipid particle] -> 1-acylglycerophosphoethanolamine (16:0) [endoplasmic reticulum membrane] | several | - | - | -
1-acylglycerophosphoethanolamine (16:1) transport, ER membrane-lipid particle | 1-acylglycerophosphoethanolamine (16:1) [endoplasmic reticulum membrane] -> 1-acylglycerophosphoethanolamine (16:1) [lipid particle] | several | - | - | -
1-acylglycerophosphoethanolamine (16:1) transport, ER membrane-lipid particle (reversible) | 1-acylglycerophosphoethanolamine (16:1) [lipid particle] -> 1-acylglycerophosphoethanolamine (16:1) [endoplasmic reticulum membrane] | several | - | - | -
1-acylglycerophosphoethanolamine (18:0) transport, ER membrane-lipid particle | 1-acylglycerophosphoethanolamine (18:0) [endoplasmic reticulum membrane] -> 1-acylglycerophosphoethanolamine (18:0) [lipid particle] | several | - | - | -
1-acylglycerophosphoethanolamine (18:0) transport, ER membrane-lipid particle (reversible) | 1-acylglycerophosphoethanolamine (18:0) [lipid particle] -> 1-acylglycerophosphoethanolamine (18:0) [endoplasmic reticulum membrane] | several | - | - | -
1-acylglycerophosphoethanolamine (18:1) transport, ER membrane-lipid particle | 1-acylglycerophosphoethanolamine (18:1) [endoplasmic reticulum membrane] -> 1-acylglycerophosphoethanolamine (18:1) [lipid particle] | several | - | - | -
1-acylglycerophosphoethanolamine (18:1) transport, ER membrane-lipid particle (reversible) | 1-acylglycerophosphoethanolamine (18:1) [lipid particle] -> 1-acylglycerophosphoethanolamine (18:1) [endoplasmic reticulum membrane] | several | - | - | -
protein pseudoreaction | 0.527012 Ala-tRNA(Ala) + 0.184592 Arg-tRNA(Arg) + 0.11682 Asn-tRNA(Asn) + 0.341731 Asp-tRNA(Asp) + 0.00758126 Cys-tRNA(Cys) + 0.12107 Gln-tRNA(Gln) + 0.34667 Glu-tRNA(Glu) + 0.333575 Gly-tRNA(Gly) + 0.0761572 His-tRNA(His) + 0.22135 Ile-tRNA(Ile) + 0.340467 Leu-tRNA(Leu) + 0.328751 Lys-tRNA(Lys) + 0.0582379 Met-tRNA(Met) + 0.153808 Phe-tRNA(Phe) + 0.189187 Pro-tRNA(Pro) + 0.212964 Ser-tRNA(Ser) + 0.219857 Thr-tRNA(Thr) + 0.0326224 Trp-tRNA(Trp) + 0.117165 Tyr-tRNA(Tyr) + 0.30394 Val-tRNA(Val) -> 0.527012 tRNA(Ala) + 0.184592 tRNA(Arg) + 0.11682 tRNA(Asn) + 0.341731 tRNA(Asp) + 0.00758126 tRNA(Cys) + 0.12107 tRNA(Gln) + 0.34667 tRNA(Glu) + 0.333575 tRNA(Gly) + 0.0761572 tRNA(His) + 0.22135 tRNA(Ile) + 0.340467 tRNA(Leu) + 0.328751 tRNA(Lys) + 0.0582379 tRNA(Met) + 0.153808 tRNA(Phe) + 0.189187 tRNA(Pro) + 0.212964 tRNA(Ser) + 0.219857 tRNA(Thr) + 0.0326224 tRNA(Trp) + 0.117165 tRNA(Tyr) + 0.30394 tRNA(Val) + protein | cytoplasm | - | - | -
L-arginyl-tRNA(Arg):protein arginyltransferase (reversible) | H+ + tRNA(Arg) + L-Arginyl-protein -> Arg-tRNA(Arg) + Protein | cytoplasm | 2.3.2.8 | A0A0L8RIZ9_SACEU | -
L-arginyl-tRNA(Arg):protein arginyltransferase | Arg-tRNA(Arg) + Protein -> H+ + tRNA(Arg) + L-Arginyl-protein | cytoplasm | 2.3.2.8 | A0A0L8RIZ9_SACEU | -
(R)-Acetoin:NAD+ oxidoreductase | (R)-acetoin + NAD -> H+ + NADH + diacetyl | cytoplasm | 1.1.1.303 | A0A0L8RQ96_SACEU | -
(R)-Acetoin:NAD+ oxidoreductase (reversible) | H+ + NADH + diacetyl -> (R)-acetoin + NAD | cytoplasm | 1.1.1.303 | A0A0L8RQ96_SACEU | -
(R)-acetoin transport | (R)-acetoin [cytoplasm] + H+ [cytoplasm] -> H+ [nucleus] + (R)-acetoin [nucleus] | several | - | - | -
Probable diacetyl reductase [(R)-acetoin forming] 2 (EC 1.1.1.303) | NAD [nucleus] + (R)-acetoin [nucleus] -> H+ [cytoplasm] + diacetyl [nucleus] + NADH [nucleus] | several | 1.1.1.303 | A0A0L8RQ96_SACEU | -
Probable diacetyl reductase [(R)-acetoin forming] 2 (EC 1.1.1.303) (reversible) | H+ [cytoplasm] + diacetyl [nucleus] + NADH [nucleus] -> NAD [nucleus] + (R)-acetoin [nucleus] | several | 1.1.1.303 | A0A0L8RQ96_SACEU | -
(R)-acetoin transport (reversible) | H+ [nucleus] + (R)-acetoin [nucleus] -> (R)-acetoin [cytoplasm] + H+ [cytoplasm] | several | - | - | -
acetyl-CoA:acetoin O-acetyltransferase | (R)-acetoin + CoA + NAD -> acetaldehyde + acetyl-CoA + H+ + NADH | cytoplasm | 2.3.1.190 | - | -
ADP-ribose 1''-phosphate phosphatase (EC 3.1.3.84) (EC 3.2.2.-) ([Protein ADP-ribosylglutamate] hydrolase) | H2O + ADP-D-ribose 1''-phosphate -> phosphate + ADP-ribose | cytoplasm | 3.1.3.84, 3.2.2.- | A0A0L8RNW9_SACEU or A0A0L8RDX1_SACEU | -
ADP-ribose pyrophosphatase (EC 3.6.1.13) (ADP-ribose diphosphatase) (ADP-ribose phosphohydrolase) (Adenosine diphosphoribose pyrophosphatase) (ADPR-PPase) | H2O + ADP-ribose -> AMP + 2 H+ + D-ribofuranose 5-phosphate | cytoplasm | 3.6.1.13 | A0A0L8RMP2_SACEU | -
ADP-ribose pyrophosphatase (EC 3.6.1.13) (ADP-ribose diphosphatase) (ADP-ribose phosphohydrolase) (Adenosine diphosphoribose pyrophosphatase) (ADPR-PPase) (reversible) | AMP + 2 H+ + D-ribofuranose 5-phosphate -> H2O + ADP-ribose | cytoplasm | 3.6.1.13 | A0A0L8RMP2_SACEU | -
ADP-ribose transport | ADP-ribose [cytoplasm] -> ADP-ribose [nucleus] | several | - | - | -
ADP-ribose transport (reversible) | ADP-ribose [nucleus] -> ADP-ribose [cytoplasm] | several | - | - | -
ADP-ribose 1''-phosphate phosphatase (EC 3.1.3.84) (EC 3.2.2.-) ([Protein ADP-ribosylglutamate] hydrolase) (reversible) | phosphate + ADP-ribose -> H2O + ADP-D-ribose 1''-phosphate | cytoplasm | 3.1.3.84, 3.2.2.- | A0A0L8RNW9_SACEU or A0A0L8RDX1_SACEU | -
oxalate:CoA ligase (AMP-forming) | ATP + CoA + Oxalate -> AMP + diphosphate + Oxalyl-CoA | peroxisome | 6.-.-.- | A0A0L8RM42_SACEU | -
oxalate:CoA ligase (AMP-forming) (reversible) | AMP + diphosphate + Oxalyl-CoA -> ATP + CoA + Oxalate | peroxisome | 6.-.-.- | A0A0L8RM42_SACEU | -
Probable ATP-dependent permease | cholesterol [endoplasmic reticulum] -> cholesterol [endoplasmic reticulum membrane] | several | - | A0A0L8RMK9_SACEU | -
Probable ATP-dependent permease (reversible) | cholesterol [endoplasmic reticulum membrane] -> cholesterol [endoplasmic reticulum] | several | - | A0A0L8RMK9_SACEU | -
Putative aryl-alcohol dehydrogenase AAD3 (EC 1.1.1.-) | NAD + 3-chlorobenzyl alcohol -> H+ + NADH + 3-chlorobenzaldehyde | cytoplasm | 1.1.1.- | A0A0L8RBV1_SACEU or A0A0L8RAL2_SACEU | -
Putative aryl-alcohol dehydrogenase AAD3 (EC 1.1.1.-) (reversible) | H+ + NADH + 3-chlorobenzaldehyde -> NAD + 3-chlorobenzyl alcohol | cytoplasm | 1.1.1.- | A0A0L8RBV1_SACEU or A0A0L8RAL2_SACEU | -
Putative aryl-alcohol dehydrogenase AAD3 (EC 1.1.1.-) | NAD + 3-hydroxybenzyl alcohol -> H+ + NADH + 3-hydroxybenzaldehyde | cytoplasm | 1.1.1.- | A0A0L8RBV1_SACEU or A0A0L8RAL2_SACEU | -
Putative aryl-alcohol dehydrogenase AAD3 (EC 1.1.1.-) (reversible) | H+ + NADH + 3-hydroxybenzaldehyde -> NAD + 3-hydroxybenzyl alcohol | cytoplasm | 1.1.1.- | A0A0L8RBV1_SACEU or A0A0L8RAL2_SACEU | -
Putative aryl-alcohol dehydrogenase AAD3 (EC 1.1.1.-) | NAD + 3-methylbenzyl alcohol -> H+ + NADH + 3-methylbenzaldehyde | cytoplasm | 1.1.1.- | A0A0L8RBV1_SACEU or A0A0L8RAL2_SACEU | -
Putative aryl-alcohol dehydrogenase AAD3 (EC 1.1.1.-) (reversible) | H+ + NADH + 3-methylbenzaldehyde -> NAD + 3-methylbenzyl alcohol | cytoplasm | 1.1.1.- | A0A0L8RBV1_SACEU or A0A0L8RAL2_SACEU | -
Putative aryl-alcohol dehydrogenase AAD3 (EC 1.1.1.-) | NAD + 4-isopropylbenzyl alcohol -> H+ + NADH + p-cumic aldehyde | cytoplasm | 1.1.1.- | A0A0L8RBV1_SACEU or A0A0L8RAL2_SACEU | -
Putative aryl-alcohol dehydrogenase AAD3 (EC 1.1.1.-) (reversible) | H+ + NADH + p-cumic aldehyde -> NAD + 4-isopropylbenzyl alcohol | cytoplasm | 1.1.1.- | A0A0L8RBV1_SACEU or A0A0L8RAL2_SACEU | -
Putative aryl-alcohol dehydrogenase AAD3 (EC 1.1.1.-) | NAD + 4-methylbenzyl alcohol -> H+ + NADH + 4-methylbenzaldehyde | cytoplasm | 1.1.1.- | A0A0L8RBV1_SACEU or A0A0L8RAL2_SACEU | -
Putative aryl-alcohol dehydrogenase AAD3 (EC 1.1.1.-) (reversible) | H+ + NADH + 4-methylbenzaldehyde -> NAD + 4-methylbenzyl alcohol | cytoplasm | 1.1.1.- | A0A0L8RBV1_SACEU or A0A0L8RAL2_SACEU | -
Benzyl alcohol:NAD+ oxidoreductase | NAD + benzyl alcohol -> H+ + NADH + benzaldehyde | cytoplasm | 1.1.1.- | A0A0L8RBV1_SACEU or A0A0L8RAL2_SACEU | -
Benzyl alcohol:NAD+ oxidoreductase (reversible) | H+ + NADH + benzaldehyde -> NAD + benzyl alcohol | cytoplasm | 1.1.1.- | A0A0L8RBV1_SACEU or A0A0L8RAL2_SACEU | -
4a-hydroxytetrahydrobiopterin hydro-lyase | 4a-Hydroxytetrahydrobiopterin -> H2O + Dihydrobiopterin | mitochondrion | 4.2.1.96 | A0A0L8RBB1_SACEU | -
4a-hydroxytetrahydrobiopterin hydro-lyase (reversible) | H2O + Dihydrobiopterin -> 4a-Hydroxytetrahydrobiopterin | mitochondrion | 4.2.1.96 | A0A0L8RBB1_SACEU | -
2-Deoxy-D-glucose 6-phosphate phosphohydrolase | H2O + 2-deoxy-D-glucose 6-phosphate -> phosphate + 2-deoxy-D-glucose | cytoplasm | 3.1.3.68 | A0A0L8RKJ6_SACEU or A0A0L8RHY0_SACEU | -
2-Deoxy-D-glucose 6-phosphate phosphohydrolase (reversible) | phosphate + 2-deoxy-D-glucose -> H2O + 2-deoxy-D-glucose 6-phosphate | cytoplasm | 3.1.3.68 | A0A0L8RKJ6_SACEU or A0A0L8RHY0_SACEU | -
Zinc transporter YKE4 | Zn(2+) [cytoplasm] -> Zn(2+) [endoplasmic reticulum] | several | - | A0A0L8RI61_SACEU | -
Zinc transporter YKE4 (reversible) | Zn(2+) [endoplasmic reticulum] -> Zn(2+) [cytoplasm] | several | - | A0A0L8RI61_SACEU | -
Zn(2+) transport (reversible) | H+ [cytoplasm] + Zn(2+) [cytoplasm] -> H+ [extracellular] + Zn(2+) [extracellular] | several | - | A0A0L8REM5_SACEU or A0A0L8RIX3_SACEU | -
Zn(2+) transport | H+ [extracellular] + Zn(2+) [extracellular] -> H+ [cytoplasm] + Zn(2+) [cytoplasm] | several | - | A0A0L8REM5_SACEU or A0A0L8RIX3_SACEU | -
Zinc transporter YKE4 | Zn(2+) [mitochondrion] -> Zn(2+) [vacuole] | several | - | A0A0L8RBI1_SACEU or A0A0L8RDQ8_SACEU | -
Zinc transporter YKE4 (reversible) | Zn(2+) [vacuole] -> Zn(2+) [mitochondrion] | several | - | A0A0L8RBI1_SACEU or A0A0L8RDQ8_SACEU | -
Broad-range acid phosphatase DET1 (EC 3.1.3.-) (Decreased ergosterol transport protein 1) | ATP [cytoplasm] + H2O [cytoplasm] + sterols [extracellular] -> ADP [cytoplasm] + H+ [cytoplasm] + phosphate [cytoplasm] + sterols [cytoplasm] | several | 3.1.3.- | A0A0L8RN69_SACEU or A0A0L8RII3_SACEU | -
Broad-range acid phosphatase DET1 (EC 3.1.3.-) (Decreased ergosterol transport protein 1) (reversible) | ADP [cytoplasm] + H+ [cytoplasm] + phosphate [cytoplasm] + sterols [cytoplasm] -> ATP [cytoplasm] + H2O [cytoplasm] + sterols [extracellular] | several | 3.1.3.- | A0A0L8RN69_SACEU or A0A0L8RII3_SACEU | -
2-phenylacetamide amidohydrolase | H2O + 2-Phenylacetamide -> ammonium + phenylacetic acid | cytoplasm | 3.5.1.4 | Saccharomyces_eubayanus@Seq_2450 | -
R06790 | H+ + phenylacetic acid -> 4-hydroxyphenyl acetate | cytoplasm | - | - | -
2-phenylacetamide amidohydrolase (reversible) | ammonium + phenylacetic acid -> H2O + 2-Phenylacetamide | cytoplasm | 3.5.1.4 | Saccharomyces_eubayanus@Seq_2450 | -
Monocarboxylic acid amide amidohydrolase | H2O + Monocarboxylic acid amide -> ammonium + Carboxylate | cytoplasm | 3.5.1.4 | Saccharomyces_eubayanus@Seq_2450 | -
Monocarboxylic acid amide amidohydrolase (reversible) | ammonium + Carboxylate -> H2O + Monocarboxylic acid amide | cytoplasm | 3.5.1.4 | Saccharomyces_eubayanus@Seq_2450 | -
Probable amidase (EC 3.5.1.4) | ammonium + Acrylic acid -> H2O + Acrylamide | cytoplasm | 3.5.1.4 | Saccharomyces_eubayanus@Seq_2450 | -
Probable amidase (EC 3.5.1.4) (reversible) | H2O + Acrylamide -> ammonium + Acrylic acid | cytoplasm | 3.5.1.4 | Saccharomyces_eubayanus@Seq_2450 | -
Acylamide aminohydrolase | H2O + Benzamide -> ammonium + Benzoate | cytoplasm | 3.5.1.4 | Saccharomyces_eubayanus@Seq_2450 | -
Acylamide aminohydrolase (reversible) | ammonium + Benzoate -> H2O + Benzamide | cytoplasm | 3.5.1.4 | Saccharomyces_eubayanus@Seq_2450 | -
ATP:D-Gluconate 6-phosphotransferase | ATP + D-gluconate -> 6-phospho-D-gluconate + ADP + H+ | cytoplasm | 2.7.1.12 | A0A0L8RNR9_SACEU | -
ATP:D-Gluconate 6-phosphotransferase | 6-phospho-D-gluconate + ADP + H+ -> ATP + D-gluconate | cytoplasm | 2.7.1.12 | - | -
6-phosphogluconate phosphatase | 6-phospho-D-gluconate -> phosphate + D-gluconate | cytoplasm | 3.1.3.-, 3.1.3.2, 3.1.3.29 | - | -
6-Phospho-D-gluconate transport in/out via proton symport (reversible) | 6-phospho-D-gluconate [cytoplasm] + H+ [cytoplasm] -> H+ [extracellular] + 6-phospho-D-gluconate [extracellular] | several | - | - | -
6-Phospho-D-gluconate transport in/out via proton symport | H+ [extracellular] + 6-phospho-D-gluconate [extracellular] -> 6-phospho-D-gluconate [cytoplasm] + H+ [cytoplasm] | several | - | - | -
acyl-CoA:sn-glycerol-3-phosphate 1-O-acyltransferase | Acyl-CoA + 1-acyl-sn-glycerol 3-phosphate -> CoA + 1,2-diacyl-sn-glycerol 3-phosphate | endoplasmic reticulum | 2.3.1.51 | A0A0L8RAG3_SACEU or A0A0L8RNS7_SACEU or Saccharomyces_eubayanus@Seq_3463 | -
acyl-CoA:sn-glycerol-3-phosphate 1-O-acyltransferase (reversible) | CoA + 1,2-diacyl-sn-glycerol 3-phosphate -> Acyl-CoA + 1-acyl-sn-glycerol 3-phosphate | endoplasmic reticulum | 2.3.1.51 | A0A0L8RAG3_SACEU or A0A0L8RNS7_SACEU or Saccharomyces_eubayanus@Seq_3463 | -
D-Glyceraldehyde:NAD+ oxidoreductase | D-glyceraldehyde + H2O + NAD -> 2 H+ + NADH + D-Glycerate | cytoplasm | 1.2.1.3 | A0A0L8RDC9_SACEU | -
D-Glyceraldehyde:NAD+ oxidoreductase (reversible) | 2 H+ + NADH + D-Glycerate -> D-glyceraldehyde + H2O + NAD | cytoplasm | 1.2.1.3 | A0A0L8RDC9_SACEU | -
2-Propyn-1-al:NAD+ oxidoreductase | H2O + NAD + 2-Propynal -> 2 H+ + NADH + Propynoate | cytoplasm | 1.2.1.3 | A0A0L8RDC9_SACEU | -
2-Propyn-1-al:NAD+ oxidoreductase (reversible) | 2 H+ + NADH + Propynoate -> H2O + NAD + 2-Propynal | cytoplasm | 1.2.1.3 | A0A0L8RDC9_SACEU | -
D-Glucuronolactone:NAD+ oxidoreductase | 2 H2O + NAD + D-Glucuronolactone -> 3 H+ + NADH + D-Glucarate | cytoplasm | 1.2.1.3 | A0A0L8RDC9_SACEU | -
D-Glucuronolactone:NAD+ oxidoreductase (reversible) | 3 H+ + NADH + D-Glucarate -> 2 H2O + NAD + D-Glucuronolactone | cytoplasm | 1.2.1.3 | A0A0L8RDC9_SACEU | -
4-Trimethylammoniobutanal:NAD+ 1-oxidoreductase; 4-Trimethylammoniobutanal:NAD+ oxidoreductase | H2O + NAD + 4-Trimethylammoniobutanal -> H+ + NADH + 4-Trimethylammoniobutanoate | cytoplasm | 1.2.1.3 | A0A0L8RDC9_SACEU | -
4-Trimethylammoniobutanal:NAD+ 1-oxidoreductase; 4-Trimethylammoniobutanal:NAD+ oxidoreductase (reversible) | H+ + NADH + 4-Trimethylammoniobutanoate -> H2O + NAD + 4-Trimethylammoniobutanal | cytoplasm | 1.2.1.3 | A0A0L8RDC9_SACEU | -
(S)-Methylmalonate semialdehyde:NAD+ oxidoreductase | H2O + NAD + (S)-Methylmalonate semialdehyde -> 2 H+ + NADH + Methylmalonate | cytoplasm | 1.2.1.3 | A0A0L8RDC9_SACEU | -
(S)-Methylmalonate semialdehyde:NAD+ oxidoreductase (reversible) | 2 H+ + NADH + Methylmalonate -> H2O + NAD + (S)-Methylmalonate semialdehyde | cytoplasm | 1.2.1.3 | A0A0L8RDC9_SACEU | -
Imidazole acetaldehyde:NAD+ oxidoreductase | H2O + NAD + Imidazole-4-acetaldehyde -> H+ + NADH + Imidazole-4-acetate | cytoplasm | 1.2.1.3 | A0A0L8RDC9_SACEU | -
Imidazole acetaldehyde:NAD+ oxidoreductase (reversible) | H+ + NADH + Imidazole-4-acetate -> H2O + NAD + Imidazole-4-acetaldehyde | cytoplasm | 1.2.1.3 | A0A0L8RDC9_SACEU | -
3alpha,7alpha-Dihydroxy-5beta-cholestan-26-al:NAD+ oxidoreductase | H2O + NAD + 3alpha,7alpha-Dihydroxy-5beta-cholestan-26-al -> 2 H+ + NADH + 3alpha,7alpha-Dihydroxy-5beta-cholestanate | cytoplasm | 1.2.1.3 | A0A0L8RDC9_SACEU | -
3alpha,7alpha-Dihydroxy-5beta-cholestan-26-al:NAD+ oxidoreductase (reversible) | 2 H+ + NADH + 3alpha,7alpha-Dihydroxy-5beta-cholestanate -> H2O + NAD + 3alpha,7alpha-Dihydroxy-5beta-cholestan-26-al | cytoplasm | 1.2.1.3 | A0A0L8RDC9_SACEU | -
5-Hydroxyindoleacetaldehyde:NAD+ oxidoreductase | H2O + NAD + 5-Hydroxyindoleacetaldehyde -> H+ + NADH + 5-Hydroxyindoleacetate | cytoplasm | 1.2.1.3 | A0A0L8RDC9_SACEU | -
5-Hydroxyindoleacetaldehyde:NAD+ oxidoreductase (reversible) | H+ + NADH + 5-Hydroxyindoleacetate -> H2O + NAD + 5-Hydroxyindoleacetaldehyde | cytoplasm | 1.2.1.3 | A0A0L8RDC9_SACEU | -
N4-Acetylaminobutanal:NAD+ oxidoreductase | H2O + NAD + N4-Acetylaminobutanal -> 2 H+ + NADH + 4-Acetamidobutanoate | cytoplasm | 1.2.1.3 | A0A0L8RDC9_SACEU | -
N4-Acetylaminobutanal:NAD+ oxidoreductase (reversible) | 2 H+ + NADH + 4-Acetamidobutanoate -> H2O + NAD + N4-Acetylaminobutanal | cytoplasm | 1.2.1.3 | A0A0L8RDC9_SACEU | -
Fatty aldehyde dehydrogenase HFD1 (EC 1.2.1.3) | H2O + trans-3-Chloroallyl aldehyde -> 2 H+ + trans-3-Chloroacrylic acid | cytoplasm | 1.2.1.3 | A0A0L8RDC9_SACEU | -
Fatty aldehyde dehydrogenase HFD1 (EC 1.2.1.3) (reversible) | 2 H+ + trans-3-Chloroacrylic acid -> H2O + trans-3-Chloroallyl aldehyde | cytoplasm | 1.2.1.3 | A0A0L8RDC9_SACEU | -